Nitrogen metabolism in Porphyromonas catoniae ATCC 51270
Subsystem of EMBL GEMs Porphyromonas catoniae ATCC 51270, a genome-scale metabolic model of Porphyromonas catoniae ATCC 51270. It holds 5 reactions and 4 genes.
The model file names no subsystems; reactions are grouped by the subsystem or pathway that their identifiers have in BiGG, VMH, KEGG or MetaCyc, so a group may be only a fragment of its pathway.

1. Agmatine deaminase (AGMDA), EC 3.5.3.12
   Agmatine + H2O -> H+ + Ammonium + N-Carbamoylputrescine  (cytosol)
   Genes: WP_044168438.1

2. N-carbamoylputrescine amidohydrolase (CBPAH)
   2 H+ + 2 H2O + N-Carbamoylputrescine -> Bicarbonate + Ammonium + Putrescine  (cytosol)
   Genes: WP_044168437.1

3. Allantoinase (ALLTN), EC 3.5.2.5
   Allantoin + H2O -> Allantoate + H+  (cytosol)
   Genes: WP_044168169.1

4. Nitric Oxide reductase (cytochrome b) periplasmic (NORZpp)
   Menaquinol 8 [cytosol] + 2 Nitric oxide [periplasm] -> Menaquinone 8 [cytosol] + H2O [periplasm] + Nitrous oxide [periplasm]
   Genes: WP_044168410.1

5. Ureidoglycolate hydrolase (UGLYCH), EC 3.5.3.19
   2 H+ + H2O + (-)-Ureidoglycolate -> CO2 + Glyoxylate + 2 Ammonium  (cytosol)